One subsystem of EMBL GEMs Thermogemmatispora carboxidivorans PM5, a genome-scale metabolic model of Thermogemmatispora carboxidivorans PM5: 3 reactions and 3 genes.
The model file names no subsystems; reactions are grouped by the subsystem or pathway that their identifiers have in BiGG, VMH, KEGG or MetaCyc, so a group may be only a fragment of its pathway.

reaction | equation | compartment | EC | gene rule | PMID
Glycerate kinase | ATP + (R)-Glycerate → 3-Phospho-D-glycerate + ADP + H+ | cytosol | 2.7.1.31 | WP_052888573.1 | -
Glycolate dehydrogenase (NAD) | Glyoxylate + H+ + Nicotinamide adenine dinucleotide - reduced → Glycolate + Nicotinamide adenine dinucleotide | cytosol | 1.1.1.79 | WP_052887783.1 or WP_052889621.1 | -
Glycolate dehydrogenase (NADP) | Glyoxylate + H+ + Nicotinamide adenine dinucleotide phosphate - reduced → Glycolate + Nicotinamide adenine dinucleotide phosphate | cytosol | 1.1.1.79 | WP_052887783.1 | -

Subsystem: Glyoxylate Metabolism